A KEGG organism pathway
Organism: Roseiflexus sp. RS-1 (Prokaryotes > Bacteria > Chloroflexota > Roseiflexus)
The steps and any description are KEGG's general ones. This genome's genes are matched to them by orthology.

Reaction sequence 1
Step 1: Oxaloacetate => Phosphoenolpyruvate. GTP + Oxaloacetate <=> GDP + Phosphoenolpyruvate + CO2 (R00431, EC 4.1.1.32). Catalysed by phosphoenolpyruvate carboxykinase (GTP): RoseRS_2496. Alternatively: ITP + Oxaloacetate <=> IDP + Phosphoenolpyruvate + CO2 (R00726, EC 4.1.1.32). Catalysed by phosphoenolpyruvate carboxykinase (GTP): RoseRS_2496.
Step 2: Phosphoenolpyruvate <=> 2-Phospho-D-glycerate. 2-Phospho-D-glycerate <=> Phosphoenolpyruvate + H2O (R00658, EC 4.2.1.11). Catalysed by enolase 1/2/3: RoseRS_4532.
Step 3: 2-Phospho-D-glycerate <=> 3-Phospho-D-glycerate (R01518, EC 5.4.2.11, 5.4.2.12). Catalysed by 2,3-bisphosphoglycerate-dependent phosphoglycerate mutase: RoseRS_1012; 2,3-bisphosphoglycerate-independent phosphoglycerate mutase: RoseRS_0822.
Step 4: 3-Phospho-D-glycerate <=> 3-Phospho-D-glyceroyl phosphate. ATP + 3-Phospho-D-glycerate <=> ADP + 3-Phospho-D-glyceroyl phosphate (R01512, EC 2.7.2.3). Catalysed by phosphoglycerate kinase: RoseRS_1473.
Step 5: 3-Phospho-D-glyceroyl phosphate <=> D-Glyceraldehyde 3-phosphate. D-Glyceraldehyde 3-phosphate + Orthophosphate + NAD+ <=> 3-Phospho-D-glyceroyl phosphate + NADH + H+ (R01061, EC 1.2.1.12). Catalysed by glyceraldehyde 3-phosphate dehydrogenase (phosphorylating): RoseRS_1851, RoseRS_0387.
Step 6: D-Glyceraldehyde 3-phosphate <=> Glycerone phosphate (R01015, EC 5.3.1.1). Catalysed by triosephosphate isomerase (TIM): RoseRS_3813.
Step 7: Glycerone phosphate + D-Glyceraldehyde 3-phosphate <=> D-Fructose 1,6-bisphosphate. D-Fructose 1,6-bisphosphate <=> Glycerone phosphate + D-Glyceraldehyde 3-phosphate (R01068, EC 4.1.2.13). Catalysed by fructose 1,6-bisphosphate aldolase/phosphatase: RoseRS_2049.
Step 8: D-Fructose 1,6-bisphosphate => D-Fructose 6-phosphate. D-Fructose 1,6-bisphosphate + H2O <=> D-Fructose 6-phosphate + Orthophosphate (R00762, EC 3.1.3.11). Catalysed by fructose 1,6-bisphosphate aldolase/phosphatase: RoseRS_2049; fructose-1,6-bisphosphatase II: RoseRS_4187, RoseRS_4129.

Reaction sequence 2
Step 1: Pyruvate + Thiamin diphosphate => 2-(alpha-Hydroxyethyl)thiamine diphosphate. Pyruvate + Thiamin diphosphate <=> 2-(alpha-Hydroxyethyl)thiamine diphosphate + CO2 (R00014, EC 1.2.4.1). Catalysed by pyruvate dehydrogenase E1 component subunit alpha: RoseRS_1728; pyruvate dehydrogenase E1 component subunit beta: RoseRS_1727; pyruvate dehydrogenase E1 component: RoseRS_2952.
Step 2: 2-(alpha-Hydroxyethyl)thiamine diphosphate + Enzyme N6-(lipoyl)lysine <=> [Dihydrolipoyllysine-residue acetyltransferase] S-acetyldihydrolipoyllysine + Thiamin diphosphate (R03270, EC 1.2.4.1). Catalysed by pyruvate dehydrogenase E1 component subunit alpha: RoseRS_1728; pyruvate dehydrogenase E1 component subunit beta: RoseRS_1727; pyruvate dehydrogenase E1 component: RoseRS_2952.
Step 3: [Dihydrolipoyllysine-residue acetyltransferase] S-acetyldihydrolipoyllysine <=> Acetyl-CoA + Enzyme N6-(dihydrolipoyl)lysine. Acetyl-CoA + Enzyme N6-(dihydrolipoyl)lysine <=> CoA + [Dihydrolipoyllysine-residue acetyltransferase] S-acetyldihydrolipoyllysine (R02569, EC 2.3.1.12). Catalysed by pyruvate dehydrogenase E2 component (dihydrolipoyllysine-residue acetyltransferase): RoseRS_1726.
* Alternative to steps 1-3: Pyruvate => Acetyl-CoA. Pyruvate + CoA + NAD+ <=> Acetyl-CoA + CO2 + NADH + H+ (R00209, EC 1.2.1.104). Catalysed by pyruvate dehydrogenase E1 component subunit alpha: RoseRS_1728; pyruvate dehydrogenase E1 component subunit beta: RoseRS_1727; pyruvate dehydrogenase E1 component: RoseRS_2952; dihydrolipoyl dehydrogenase: RoseRS_3003; pyruvate dehydrogenase E2 component (dihydrolipoyllysine-residue acetyltransferase): RoseRS_1726. Alternatively: 2 Reduced ferredoxin + Acetyl-CoA + CO2 + 2 H+ <=> 2 Oxidized ferredoxin + Pyruvate + CoA (R01196, EC 1.2.7.1, 1.2.7.11). Catalysed by 2-oxoglutarate/2-oxoacid ferredoxin oxidoreductase subunit alpha: RoseRS_1370, RoseRS_1551; 2-oxoglutarate/2-oxoacid ferredoxin oxidoreductase subunit beta: RoseRS_1369, RoseRS_1552; pyruvate-ferredoxin/flavodoxin oxidoreductase: RoseRS_1213. Alternatively: Pyruvate + CoA + Oxidized flavodoxin <=> Acetyl-CoA + CO2 + Reduced flavodoxin (R10866, EC 1.2.8.1). Catalysed by pyruvate-ferredoxin/flavodoxin oxidoreductase: RoseRS_1213.
Step 4: Enzyme N6-(dihydrolipoyl)lysine <=> Enzyme N6-(lipoyl)lysine. Enzyme N6-(dihydrolipoyl)lysine + NAD+ <=> Enzyme N6-(lipoyl)lysine + NADH + H+ (R07618, EC 1.8.1.4). Catalysed by dihydrolipoyl dehydrogenase: RoseRS_3003.

Reaction sequence 3
Step 1: alpha-D-Glucose => alpha-D-Glucose 6-phosphate. ATP + alpha-D-Glucose <=> ADP + alpha-D-Glucose 6-phosphate (R01786, EC 2.7.1.2). Catalysed by glucokinase: RoseRS_2512, RoseRS_3170, RoseRS_2764.
Step 2: alpha-D-Glucose 6-phosphate <=> D-Fructose 6-phosphate (R13199, EC 5.3.1.9). Catalysed by glucose-6-phosphate isomerase: RoseRS_4356.
Step 3: D-Fructose 6-phosphate => D-Fructose 1,6-bisphosphate. ATP + D-Fructose 6-phosphate <=> ADP + D-Fructose 1,6-bisphosphate (R00756, EC 2.7.1.11). Catalysed by 6-phosphofructokinase 1: RoseRS_2734; ATP-dependent phosphofructokinase / diphosphate-dependent phosphofructokinase: RoseRS_1831, RoseRS_1829.
Step 4: D-Fructose 1,6-bisphosphate <=> Glycerone phosphate + D-Glyceraldehyde 3-phosphate. Reaction R01068 (RoseRS_2049), as in step 7 of reaction sequence 1.
Step 5: Glycerone phosphate <=> D-Glyceraldehyde 3-phosphate. Reaction R01015 (RoseRS_3813), as in step 6 of reaction sequence 1.
Step 6: D-Glyceraldehyde 3-phosphate <=> 3-Phospho-D-glyceroyl phosphate. Reaction R01061 (RoseRS_1851, RoseRS_0387), as in step 5 of reaction sequence 1.
Step 7: 3-Phospho-D-glyceroyl phosphate <=> 3-Phospho-D-glycerate. Reaction R01512 (RoseRS_1473), as in step 4 of reaction sequence 1.
Step 8: 3-Phospho-D-glycerate <=> 2-Phospho-D-glycerate. Reaction R01518 (RoseRS_1012, RoseRS_0822), as in step 3 of reaction sequence 1.
Step 9: 2-Phospho-D-glycerate <=> Phosphoenolpyruvate. Reaction R00658 (RoseRS_4532), as in step 2 of reaction sequence 1.
Step 10: Phosphoenolpyruvate => Pyruvate. ATP + Pyruvate <=> ADP + Phosphoenolpyruvate (R00200, EC 2.7.1.40). Catalysed by pyruvate kinase: RoseRS_1428.

Further reactions
* alpha-D-Glucose <=> beta-D-Glucose (R01602, EC 5.1.3.3). Catalysed by aldose 1-epimerase: RoseRS_2311.
* beta-D-Glucose => beta-D-Glucose 6-phosphate. ATP + beta-D-Glucose <=> ADP + beta-D-Glucose 6-phosphate (R01600, EC 2.7.1.2). Catalysed by glucokinase: RoseRS_2512, RoseRS_3170, RoseRS_2764.
* alpha-D-Glucose 6-phosphate <=> beta-D-Glucose 6-phosphate (R02739, EC 5.3.1.9). Catalysed by glucose-6-phosphate isomerase: RoseRS_4356.
* alpha-D-Glucose 6-phosphate <=> beta-D-Fructose 6-phosphate (R02740, EC 5.3.1.9). Catalysed by glucose-6-phosphate isomerase: RoseRS_4356.
* D-Fructose 6-phosphate <=> D-Fructose 1,6-bisphosphate. Diphosphate + D-Fructose 6-phosphate <=> Orthophosphate + D-Fructose 1,6-bisphosphate (R00764, EC 2.7.1.90). Catalysed by ATP-dependent phosphofructokinase / diphosphate-dependent phosphofructokinase: RoseRS_1831, RoseRS_1829.
* Pyruvate <=> Phosphoenolpyruvate. ATP + Pyruvate + Orthophosphate <=> AMP + Phosphoenolpyruvate + Diphosphate (R00206, EC 2.7.9.1). Catalysed by pyruvate, orthophosphate dikinase: RoseRS_1064.
* Acetyl-CoA => Acetate. ATP + Acetate + CoA <=> ADP + Acetyl-CoA + Orthophosphate (R00229, EC 6.2.1.13). Catalysed by acetate---CoA ligase (ADP-forming): RoseRS_4534.
* Acetate => Acetyl-CoA. ATP + Acetate + CoA <=> AMP + Diphosphate + Acetyl-CoA (R00235, EC 6.2.1.1). Catalysed by acetyl-CoA synthetase: RoseRS_2004, RoseRS_2003.
* Acetaldehyde <=> Acetate. Acetaldehyde + NAD+ + H2O <=> Acetate + NADH + H+ (R00710, EC 1.2.1.3). Catalysed by aldehyde dehydrogenase (NAD+): RoseRS_0265.
* Ethanol <=> Acetaldehyde. Ethanol + NAD+ <=> Acetaldehyde + NADH + H+ (R00754, EC 1.1.1.1). Catalysed by alcohol dehydrogenase: RoseRS_3921; alcohol dehydrogenase, propanol-preferring: RoseRS_0752.
* Salicin 6-phosphate => beta-D-Glucose 6-phosphate. Salicin 6-phosphate + H2O <=> Salicyl alcohol + beta-D-Glucose 6-phosphate (R05134, EC 3.2.1.86). Catalysed by 6-phospho-beta-glucosidase: RoseRS_4113.
* Arbutin 6-phosphate => beta-D-Glucose 6-phosphate. Arbutin 6-phosphate + H2O <=> Hydroquinone + beta-D-Glucose 6-phosphate (R05133, EC 3.2.1.86). Catalysed by 6-phospho-beta-glucosidase: RoseRS_4113.

Compounds on the reference map, across all species
Pyruvate; Acetyl-CoA; D-Glucose; Acetate; Oxaloacetate; Thiamin diphosphate; Phosphoenolpyruvate; Acetaldehyde; D-Fructose 6-phosphate; D-Glucose 1-phosphate; Glycerone phosphate; D-Glyceraldehyde 3-phosphate; (S)-Lactate; 3-Phospho-D-glycerate; beta-D-Glucose; 3-Phospho-D-glyceroyl phosphate; alpha-D-Glucose; D-Fructose 1,6-bisphosphate; Ethanol; 2-Phospho-D-glycerate; alpha-D-Glucose 6-phosphate; 2,3-Bisphospho-D-glycerate; beta-D-Glucose 6-phosphate; Salicin; 2-(alpha-Hydroxyethyl)thiamine diphosphate; Arbutin; Arbutin 6-phosphate; Salicin 6-phosphate; Enzyme N6-(lipoyl)lysine; Enzyme N6-(dihydrolipoyl)lysine; [Dihydrolipoyllysine-residue acetyltransferase] S-acetyldihydrolipoyllysine

This pathway is Glycolysis / Gluconeogenesis - Roseiflexus sp. RS-1.
KEGG pathway rrs00010
Class: Metabolism > Carbohydrate metabolism

Glycolysis is the process of converting glucose into pyruvate and generating small amounts of ATP (energy) and NADH (reducing power). It is a central pathway that produces important precursor metabolites: six-carbon compounds of glucose-6P and fructose-6P and three-carbon compounds of glycerone-P, glyceraldehyde-3P, glycerate-3P, phosphoenolpyruvate, and pyruvate. Acetyl-CoA, another important precursor metabolite, is produced by oxidative decarboxylation of pyruvate. When the enzyme genes of this pathway are examined in completely sequenced genomes, the reaction steps of three-carbon compounds from glycerone-P to pyruvate form a conserved core module, which is found in almost all organisms and which sometimes contains operon structures in bacterial genomes. Gluconeogenesis is a synthesis pathway of glucose from noncarbohydrate precursors. It is essentially a reversal of glycolysis with minor variations of alternative paths.

Modules complete in this genome
* Glycolysis, core module involving three-carbon compounds (M00002)
* Gluconeogenesis, oxaloacetate => fructose-6P (M00003)
* Pyruvate oxidation, pyruvate => acetyl-CoA (M00307)

Related pathways
* Citrate cycle (TCA cycle); Pentose phosphate pathway; Starch and sucrose metabolism; Pyruvate metabolism; Propanoate metabolism
